Organism: Methanoculleus bourgensis, genome GCF_900036045.1 (Euryarchaeota); 1 of 8 orthologous groups of one pathway present.

- RpiA, Ribose 5-phosphate isomerase A (COG0120; EC 5.3.1.6): MAB1_RS06665 (WP_062263503.1, 232 aa)
  aldehydo-D-ribose 5-phosphate = D-ribulose 5-phosphate
Not found in this genome: Zwf (COG0364), Pgl (COG0363), Gnd (COG0362), Rpe (COG0036), RpiB (COG0698), TktA (COG0021), TalB (COG0176)

Pathway or system: Pentose phosphate pathway.
